MapMan bin: Nutrient uptake > nitrogen assimilation
Species: Secale cereale
Database: MapMan bin assignment (PLAZA 5.0)
Identifier: 25.1
Parent bin: Nutrient uptake
Child terms with annotated genes: Nutrient uptake > nitrogen assimilation > systemic nitrogen signalling (8); Nutrient uptake > nitrogen assimilation > nitrate uptake system (38); Nutrient uptake > nitrogen assimilation > nitrate assimilation (5); Nutrient uptake > nitrogen assimilation > ammonium assimilation (7); Nutrient uptake > nitrogen assimilation > glutamate deamination (8); Nutrient uptake > nitrogen assimilation > aspartate aminotransferase (4)

Nutrient uptake > nitrogen assimilation > systemic nitrogen signalling (8):
- GWHGASIY026550
- GWHGASIY018787
- GWHGASIY040547
- GWHGASIY024050
- GWHGASIY042804
- GWHGASIY035505
- GWHGASIY026549
- GWHGASIY014520

Nutrient uptake > nitrogen assimilation > nitrate uptake system (38):
GWHGASIY002770, GWHGASIY002774, GWHGASIY002775, GWHGASIY002871, GWHGASIY002872, GWHGASIY010246, GWHGASIY010247, GWHGASIY014544, GWHGASIY015604, GWHGASIY015605, GWHGASIY023550, GWHGASIY023551, GWHGASIY023552, GWHGASIY023553, GWHGASIY023554, GWHGASIY023555, GWHGASIY023647, GWHGASIY023648, GWHGASIY023649, GWHGASIY023650, GWHGASIY023651, GWHGASIY023652, GWHGASIY023653, GWHGASIY023655, GWHGASIY027293,
GWHGASIY030261, GWHGASIY030263, GWHGASIY032018, GWHGASIY032032, GWHGASIY033096, GWHGASIY036880, GWHGASIY037212, GWHGASIY037218, GWHGASIY039345, GWHGASIY040389, GWHGASIY040390, GWHGASIY040769, GWHGASIY043475

Nutrient uptake > nitrogen assimilation > nitrate assimilation (5):
GWHGASIY023727, GWHGASIY023723, GWHGASIY033421, GWHGASIY022084, GWHGASIY033512

Nutrient uptake > nitrogen assimilation > ammonium assimilation (7):
- GWHGASIY015726
- GWHGASIY018384
- GWHGASIY033333
- GWHGASIY002579
- GWHGASIY006833
- GWHGASIY033335
- GWHGASIY038224

Nutrient uptake > nitrogen assimilation > glutamate deamination (8):
- GWHGASIY034035
- GWHGASIY030618
- GWHGASIY036577
- GWHGASIY013520
- GWHGASIY010147
- GWHGASIY028873
- GWHGASIY028218
- GWHGASIY014956

Nutrient uptake > nitrogen assimilation > aspartate aminotransferase (4):
GWHGASIY016023, GWHGASIY023718, GWHGASIY033853, GWHGASIY040122
